Organism: Salinisphaera LB1, genome GCF_003177035.1 (Gammaproteobacteria); 11 of 11 orthologous groups of one pathway present.

- MurA, UDP-N-acetylglucosamine enolpyruvyl transferase (COG0766; EC 2.5.1.7): SALB1_RS11245 (WP_109993958.1, 430 aa)
- MurB, UDP-N-acetylmuramate dehydrogenase (COG0812; 1.3.1.98): SALB1_RS03255 (WP_109992550.1, 329 aa)
- MurC, UDP-N-acetylmuramate-alanine ligase (COG0773; EC 6.3.2.8): SALB1_RS11135 (WP_109993936.1, 451 aa), SALB1_RS11345 (WP_255414558.1, 468 aa)
- MurD, UDP-N-acetylmuramoylalanine-D-glutamate ligase (COG0771; EC 6.3.2.9): SALB1_RS11330 (WP_109993971.1, 446 aa)
- MurE, UDP-N-acetylmuramyl tripeptide synthase (COG0769; EC 6.3.2.13): SALB1_RS11315 (WP_199678776.1, 501 aa)
- MurF, UDP-N-acetylmuramyl pentapeptide synthase (COG0770; EC 6.3.2.10): SALB1_RS11320 (WP_109993969.1, 461 aa)
- Rfe, UDP-N-acetylmuramyl pentapeptide phosphotransferase/UDP-N-acetylglucosamine-1-phosphate transferase (COG0472; EC 2.7.8.13): SALB1_RS11325 (WP_109993970.1, 360 aa)
- MurG, UDP-N-acetylglucosamine:LPS N-acetylglucosamine transferase (COG0707; EC 2.4.1.227): SALB1_RS11340 (WP_179950660.1, 362 aa)
- MurI, Glutamate racemase (COG0796; EC 5.1.1.3): SALB1_RS12245 (WP_199678786.1, 270 aa)
- DdlA, D-alanine-D-alanine ligase (COG1181; EC 6.3.2.4): SALB1_RS09360 (WP_109993620.1, 363 aa)
- Alr, Alanine racemase (COG0787; EC 5.1.1.1): SALB1_RS17045 (WP_109994934.1, 354 aa)

Pathway or system: Mureine biosynthesis.
